UDP-alpha-D-xylose biosynthesis in Brugia pahangi

Class: Nucleotide-sugar biosynthesis. Proteins placed by automatic annotation (unreviewed entries).

Sub-pathway: UDP-alpha-D-xylose from UDP-alpha-D-glucuronate
Step 1 of 1: UDP-glucuronate decarboxylase (EC 4.1.1.35). Genes: BPAG_LOCUS1446 (A0A0N4T043)
  UDP-alpha-D-glucuronate + H(+) = UDP-alpha-D-xylose + CO2 [RHEA:23916]
